Fatty Acid Degradation in Paracoccus solventivorans DSM 6637
Subsystem of EMBL GEMs Paracoccus solventivorans DSM 6637, a genome-scale metabolic model of Paracoccus solventivorans DSM 6637. It holds 3 reactions and 6 genes.
The model file names no subsystems; reactions are grouped by the subsystem or pathway that their identifiers have in BiGG, VMH, KEGG or MetaCyc, so a group may be only a fragment of its pathway.

1. Acyl-CoA dehydrogenase (butanoyl-CoA) (ACOAD1), EC 1.3.99.2
   Crotonoyl-CoA + H+ + Nicotinamide adenine dinucleotide - reduced => Butanoyl-CoA + Nicotinamide adenine dinucleotide  (cytosol)
   Genes: WP_073061060.1 or WP_073067831.1

2. Acyl-CoA dehydrogenase (hexanoyl-CoA) (ACOAD2), EC 1.3.1.44
   H+ + Trans-Hex-2-enoyl-CoA + Nicotinamide adenine dinucleotide - reduced => Hexanoyl-CoA (n-C6:0CoA) + Nicotinamide adenine dinucleotide  (cytosol)
   Genes: WP_073061060.1 or WP_073067831.1

3. Fatty acid  CoA ligase  tetradecanoate (FACOAL140)
   ATP + Coenzyme A + Tetradecanoate (n-C14:0) => AMP + Diphosphate + Tetradecanoyl-CoA (n-C14:0CoA)  (cytosol)
   Genes: WP_073068311.1 or WP_073068850.1 or WP_084732145.1 or WP_084732173.1